FoF1-type ATP synthase in Pseudorhizobium banfieldiae NT-26

Genome GCF_000967425.1 (Alphaproteobacteria); 9 of 12 orthologous groups present.

- AtpA, FoF1-type ATP synthase, alpha subunit (COG0056; EC 7.1.2.2): NT26_RS16545 (WP_052640360.1, 509 aa)
  ATP + H2O + 4 H(+)(in) = ADP + phosphate + 5 H(+)(out)
- AtpD, FoF1-type ATP synthase, beta subunit (COG0055; EC 7.1.2.2): NT26_RS16535 (WP_052640358.1, 480 aa)
  ATP + H2O + 4 H(+)(in) = ADP + phosphate + 5 H(+)(out)
- AtpG, FoF1-type ATP synthase, gamma subunit (COG0224; EC 7.1.2.2): NT26_RS16540 (WP_052640359.1, 292 aa)
  ATP + H2O + 4 H(+)(in) = ADP + phosphate + 5 H(+)(out)
- AtpH, FoF1-type ATP synthase, delta subunit (COG0712; EC 7.1.2.2): NT26_RS16550 (WP_082077746.1, 188 aa)
  ATP + H2O + 4 H(+)(in) = ADP + phosphate + 5 H(+)(out)
- AtpC, FoF1-type ATP synthase, epsilon subunit (COG0355; EC 7.1.2.2): NT26_RS16530 (WP_052640357.1, 135 aa)
  ATP + H2O + 4 H(+)(in) = ADP + phosphate + 5 H(+)(out)
- AtpB, FoF1-type ATP synthase, membrane subunit a (COG0356; EC 7.1.2.2): NT26_RS02140 (WP_052637146.1, 250 aa)
  ATP + H2O + 4 H(+)(in) = ADP + phosphate + 5 H(+)(out)
- AtpF, FoF1-type ATP synthase, membrane subunit b or b' (COG0711; EC 7.1.2.2): NT26_RS02150 (WP_052637147.1, 208 aa), NT26_RS02155 (WP_052637148.1, 161 aa)
  ATP + H2O + 4 H(+)(in) = ADP + phosphate + 5 H(+)(out)
- AtpE, FoF1-type ATP synthase, membrane subunit c/Archaeal/vacuolar-type H+-ATPase, subunit K (COG0636; EC 7.1.2.2): NT26_RS02145 (WP_010026583.1, 75 aa)
  ATP + H2O + 4 H(+)(in) = ADP + phosphate + 5 H(+)(out)
- AtpZ, FoF1-type ATP synthase AtpZ/Atp1/AtpQ subunit, putative Ca2+/Mg2+ transporter (COG5336; EC 7.1.2.2): NT26_RS02135 (WP_052637145.1, 117 aa)
  ATP + H2O + 4 H(+)(in) = ADP + phosphate + 5 H(+)(out)
Not found in this genome: AtpI (COG3312), Atp1 (COG5756), AtpR (COG5757)
